Fe-Mo cofactor biosynthesis in Lactococcus hircilactis

Class: Cofactor biosynthesis. Proteins placed by automatic annotation (unreviewed entries).

Other members. Genes: GHI93_07730 (A0A7X1ZAR6), GHI93_02840 (A0A7X2D0W8)
